ecModel (Yeast-Species-GEMs, ec_Tetrapisispora_blattae_GEM): Pentose and glucuronate interconversions
Organism: Henningerozyma blattae
15 reactions and 9 genes.

- D-glyceraldehyde + H+ + NADPH → glycerol + NADP(+) in the cytoplasm. alcohol dehydrogenase (glycerol, NADP) (EC 1.1.1.-, 1.1.1.21), encoded by YPR1 or GRE3.
- 2-methylbutanal + H+ + NADPH → 2-methylbutanol + NADP(+) in the cytoplasm. aldehyde dehydrogenase (2-methylbutanol, NADP) (EC 1.1.1.-, 1.1.1.2), encoded by ADH7 or YPR1 or ADH6.
- H+ + NADPH + phenylacetaldehyde → 2-phenylethanol + NADP(+) in the cytoplasm. aldehyde dehydrogenase (2-phenylethanol, NADP) (EC 1.1.1.2), encoded by ADH7 or ADH6.
- 3-methylbutanal + H+ + NADPH → isoamylol + NADP(+) in the cytoplasm. aldehyde dehydrogenase (isoamyl alcohol, NADP) (EC 1.1.1.2), encoded by ADH7 or ADH6.
- H+ + isobutyraldehyde + NADPH → isobutanol + NADP(+) in the cytoplasm. aldehyde dehydrogenase (isobutyl alcohol, NADP) (EC 1.1.1.2), encoded by ADH7 or ADH6.
- H+ + L-arabinose + NADPH → L-arabinitol + NADP(+) in the cytoplasm. arabinose reductase (EC 1.1.1.-, 1.1.1.21), encoded by GRE3.
- D-glucitol + NAD → D-fructose + H+ + NADH in the cytoplasm. D-sorbitol dehydrogenase (D-fructose producing) (EC 1.1.1.14), encoded by SOR1.
- H+ + methylglyoxal + NADPH → (S)-lactaldehyde + NADP(+) in the cytoplasm. L-lactaldehyde:NADP+ 1-oxidoreductase (EC 1.1.1.-, 1.1.1.21, 1.1.1.265, 1.1.1.283), encoded by GRE3 or GRE2.
- L-glucitol + NAD → H+ + L-sorbose + NADH in the cytoplasm. L-sorbitol dehydrogenase (L-sorbose-producing) (EC 1.1.1.14), encoded by SOR1.
- D-xylose + H+ + NADPH → NADP(+) + xylitol in the cytoplasm. xylose reductase (EC 1.1.1.-, 1.1.1.21), encoded by GRE3.
- NAD + xylitol → D-xylulose + H+ + NADH in the cytoplasm. xylitol dehydrogenase (D-xyulose-forming) (EC 1.1.1.9), encoded by XYL2.
- D-ribulose 5-phosphate + 2.1368e-07 prot_I2GZP2 → D-xylulose 5-phosphate in the cytoplasm. ribulose 5-phosphate 3-epimerase (No1), encoded by RPE1.
- D-xylulose 5-phosphate + 2.1368e-07 prot_I2GZP2 → D-ribulose 5-phosphate in the cytoplasm. ribulose 5-phosphate 3-epimerase (reversible) (No1), encoded by RPE1.
- D-glucose 1-phosphate + H+ + UTP + 6.9444e-06 prot_I2H722 → diphosphate + UDP-D-glucose in the cytoplasm. UTP-glucose-1-phosphate uridylyltransferase (No1), encoded by UGP1.
- diphosphate + UDP-D-glucose + 4.3745e-05 prot_I2H722 → D-glucose 1-phosphate + H+ + UTP in the cytoplasm. UTP-glucose-1-phosphate uridylyltransferase (reversible) (No1), encoded by UGP1.